A KEGG organism pathway
Organism: Myroides odoratus (Prokaryotes > Bacteria > Bacteroidota > Myroides)
Projected from a reference pathway through KEGG orthologs, so not all of it need apply to this organism.

Reaction sequence 1
1. Dimethylallyl diphosphate + Isopentenyl diphosphate => Geranyl diphosphate. Dimethylallyl diphosphate + Isopentenyl diphosphate <=> Diphosphate + Geranyl diphosphate (R01658, EC 2.5.1.1). Catalysed by geranylgeranyl diphosphate synthase, type II: I6I89_14435.
2. Geranyl diphosphate + Isopentenyl diphosphate => trans,trans-Farnesyl diphosphate. Geranyl diphosphate + Isopentenyl diphosphate <=> Diphosphate + trans,trans-Farnesyl diphosphate (R02003, EC 2.5.1.10). Catalysed by geranylgeranyl diphosphate synthase, type II: I6I89_14435.
3. trans,trans-Farnesyl diphosphate + Isopentenyl diphosphate => Geranylgeranyl diphosphate. trans,trans-Farnesyl diphosphate + Isopentenyl diphosphate <=> Diphosphate + Geranylgeranyl diphosphate (R02061, EC 2.5.1.29). Catalysed by geranylgeranyl diphosphate synthase, type II: I6I89_14435.

Reaction sequence 2 (genes listed for only part of it)
1. Acetyl-CoA <=> Acetoacetyl-CoA. 2 Acetyl-CoA <=> CoA + Acetoacetyl-CoA (R00238, EC 2.3.1.9). Catalysed by acetyl-CoA C-acetyltransferase: I6I89_06930, I6I89_12630.
2. Acetoacetyl-CoA + Acetyl-CoA => (S)-3-Hydroxy-3-methylglutaryl-CoA. Reaction R01978. No gene is listed for this step.
3. (S)-3-Hydroxy-3-methylglutaryl-CoA => (R)-Mevalonate. Reaction R02082. No gene is listed for this step.
4. (R)-Mevalonate => (R)-5-Phosphomevalonate. ATP + (R)-Mevalonate <=> ADP + (R)-5-Phosphomevalonate (R02245, EC 2.7.1.36). Catalysed by mevalonate kinase: I6I89_14785.
5. (R)-5-Phosphomevalonate => (R)-5-Diphosphomevalonate. Reaction R03245. No gene is listed for this step.
6. (R)-5-Diphosphomevalonate => Isopentenyl diphosphate. ATP + (R)-5-Diphosphomevalonate <=> ADP + Orthophosphate + Isopentenyl diphosphate + CO2 (R01121, EC 4.1.1.33). Catalysed by diphosphomevalonate decarboxylase: I6I89_14810.
7. Isopentenyl diphosphate <=> Dimethylallyl diphosphate (R01123, EC 5.3.3.2). Catalysed by isopentenyl-diphosphate Delta-isomerase: idi (I6I89_02170).

Further reactions
* (S)-3-Hydroxy-3-methylglutaryl-CoA <=> (R)-Mevalonate. (R)-Mevalonate + CoA + 2 NAD+ <=> (S)-3-Hydroxy-3-methylglutaryl-CoA + 2 NADH + 2 H+ (R02081, EC 1.1.1.88). Catalysed by hydroxymethylglutaryl-CoA reductase: I6I89_14860.
* D-Glyceraldehyde 3-phosphate + Pyruvate <=> 1-Deoxy-D-xylulose 5-phosphate. Pyruvate + D-Glyceraldehyde 3-phosphate <=> 1-Deoxy-D-xylulose 5-phosphate + CO2 (R05636, EC 2.2.1.7). Catalysed by 1-deoxy-D-xylulose-5-phosphate synthase: I6I89_14315.
* trans,trans-Farnesyl diphosphate => di-trans,poly-cis-Undecaprenyl diphosphate. trans,trans-Farnesyl diphosphate + 8 Isopentenyl diphosphate <=> di-trans,poly-cis-Undecaprenyl diphosphate + 8 Diphosphate (R06447, EC 2.5.1.31). Catalysed by undecaprenyl diphosphate synthase: I6I89_14025.
* trans,trans-Farnesyl diphosphate => all-trans-Octaprenyl diphosphate. trans,trans-Farnesyl diphosphate + 5 Isopentenyl diphosphate <=> all-trans-Octaprenyl diphosphate + 5 Diphosphate (R09248, EC 2.5.1.90). Catalysed by octaprenyl-diphosphate synthase: I6I89_17860.

Name of this pathway: Terpenoid backbone biosynthesis - Myroides odoratus
KEGG pathway moa00900
Class: Metabolism > Metabolism of terpenoids and polyketides

Modules complete in this genome
* C10-C20 isoprenoid biosynthesis, bacteria (M00364)
